Tricarboxylic acid cycle in Fibrobacter intestinalis

Class: Carbohydrate metabolism. Proteins placed by automatic annotation (unreviewed entries).

Sub-pathway: isocitrate from oxaloacetate
Step 1 of 2: citrate synthase (unknown stereospecificity) (EC 2.3.3.16); citrate (Si)-synthase (EC 2.3.3.1). Genes: SAMN05720469_103142 (A0A1M6R7Y4)
  oxaloacetate + acetyl-CoA + H2O = citrate + CoA + H(+) [RHEA:16845]
Step 2 of 2: aconitate hydratase (EC 4.2.1.3). Genes: SAMN05720469_11742 (A0A1M6V8X6)
  citrate = D-threo-isocitrate [RHEA:10336]
